Organism: Cronobacter turicensis z3032. Proteins placed by automatic annotation (unreviewed entries).

Member: UDP-N-acetylglucosamine diphosphorylase (EC 2.7.7.23); glucosamine-1-phosphate N-acetyltransferase (EC 2.3.1.157). Genes: glmU (Ctu_00130, C9Y3W0)
  N-acetyl-alpha-D-glucosamine 1-phosphate + UTP + H(+) = UDP-N-acetyl-alpha-D-glucosamine + diphosphate [RHEA:13509]
  alpha-D-glucosamine 1-phosphate + acetyl-CoA = N-acetyl-alpha-D-glucosamine 1-phosphate + CoA + H(+) [RHEA:13725]

Pathway: LPS lipid A biosynthesis (bacterial outer membrane biogenesis) in Cronobacter turicensis z3032.
